2-deoxy-D-ribose 1-phosphate degradation in Galbula dea

Class: Carbohydrate degradation. Proteins placed by automatic annotation (unreviewed entries).

Sub-pathway: D-glyceraldehyde 3-phosphate and acetaldehyde from 2-deoxy-alpha-D-ribose 1-phosphate
Step 2 of 2: deoxyribose-phosphate aldolase (EC 4.1.2.4). Genes: Dera (GALDEA_R14920, A0A7K9T1C5)
  2-deoxy-D-ribose 5-phosphate = D-glyceraldehyde 3-phosphate + acetaldehyde [RHEA:12821]
